Selenocysteinyl-tRNA(Sec) biosynthesis in Lentzea albida

Class: Aminoacyl-tRNA biosynthesis. Proteins placed by automatic annotation (unreviewed entries).

Sub-pathway: L-seryl-tRNA(Sec) from L-serine and tRNA(Sec)
Step 1 of 1: serine--tRNA ligase (EC 6.1.1.11). Genes: serS (SAMN04488000_101111, A0A1H9AD38)
  tRNA(Ser) + L-serine + ATP = L-seryl-tRNA(Ser) + AMP + diphosphate + H(+) [RHEA:12292]
  tRNA(Sec) + L-serine + ATP = L-seryl-tRNA(Sec) + AMP + diphosphate + H(+) [RHEA:42580]
